TTC5: predicted functional interactions
Reactome functional interaction network. Organism: Homo sapiens.

- TTC5 has a predicted functional interaction (classifier score) with COPS5 (0.91).